N-acetylneuraminate degradation in Antarctobacter aquimaris

Class: Amino-sugar metabolism. Proteins placed by automatic annotation (unreviewed entries).

Sub-pathway: D-fructose 6-phosphate from N-acetylneuraminate
Step 3 of 5: N-acylglucosamine-6-phosphate 2-epimerase (EC 5.1.3.9); N-acylmannosamine kinase (EC 2.7.1.60). Genes: nanE (MAA8898_04158, A0A238L389)
  an N-acyl-D-glucosamine 6-phosphate = an N-acyl-D-mannosamine 6-phosphate [RHEA:23932]
  an N-acyl-D-mannosamine + ATP = an N-acyl-D-mannosamine 6-phosphate + ADP + H(+) [RHEA:23832]
Step 5 of 5: glucosamine-6-phosphate deaminase (EC 3.5.99.6). Genes: nagB (MAA8898_04160, A0A238L1N3)
  alpha-D-glucosamine 6-phosphate + H2O = beta-D-fructose 6-phosphate + NH4(+) [RHEA:12172]
